Aminobenzoate degradation in Acinetobacter bereziniae
Subsystem of 106648.100 (emmamglass/ProbioticsAndWomensHealth), a genome-scale metabolic model of Acinetobacter bereziniae. It holds 10 reactions and 15 genes.
The model file names no subsystems; reactions are grouped by the subsystem or pathway that their identifiers have in BiGG, VMH, KEGG or MetaCyc, so a group may be only a fragment of its pathway.
The model names genes by KEGG entries, such as pau:PA14_32140. These are probably homologs, not this organism's own genes.

- Anthranilate + NADH + O2 + 3 H+ → Catechol + NAD + CO2 + NH3 in the cytosol. Anthranilate,Nadh:Oxygen Oxidoreductase (1,2-Hydroxylating, Deaminating, Decarboxylating) (EC 1.14.12.1), encoded by pau:PA14_32140 or pcq:PcP3B5_30230.
- NADPH + O2 + 3 H+ + Anthranilate → NADP + CO2 + NH3 + Catechol in the cytosol. Anthranilate,Nadph:Oxygen Oxidoreductase (1,2-Hydroxylating, Deaminating, Decarboxylating) (EC 1.14.12.1), encoded by pau:PA14_32140 or pcq:PcP3B5_30230.
- Benzoyl phosphate + H2O → Phosphate + H+ + Benzoate in the cytosol. Benzoyl phosphate phosphohydrolase (EC 3.6.1.7), encoded by aber:BSR55_12590.
- Cyanobenzene + 2 H2O ⇌ NH3 + Benzoate in the cytosol. Nitrile aminohydrolase (EC 3.5.5.1), encoded by amc:MADE_1001325.
- Benzamide + H2O → NH3 + Benzoate in the cytosol. Acylamide aminohydrolase (EC 3.5.1.4), encoded by vei:Veis_0353 or aber:BSR55_08045 or lagg:B0E33_10030 or aber:BSR55_11775.
- (S)-Mandelate + FMN ⇌ Benzoylformate + FMNH2 in the cytosol. (S)-2-Hydroxy-2-Phenylacetate:Acceptor 2-Oxidoreductase (EC 1.1.99.31), encoded by bhm:D558_0941.
- Thiobenzamide + NADPH + O2 + H+ ⇌ Thiobenzamide S-oxide + H2O + NADP in the cytosol. rxn07627 (EC 1.14.13.-), encoded by aber:BSR55_02405.
- Thiobenzamide S-oxide + NADPH + O2 + H+ ⇌ Thiobenzamide S,S-dioxide + H2O + NADP in the cytosol. rxn07628 (EC 1.14.13.-), encoded by aber:BSR55_02405.
- Vanillin + H2O + NAD ⇌ NADH + 2 H+ + Vanillate in the cytosol. vanillin:NAD oxidoreductase (EC 1.2.1.67), encoded by phr:C6569_00880 or pstg:E8M01_18255.
- Vanillate + NADH + O2 + H+ → Formaldehyde + Protocatechuate + H2O + NAD in the cytosol. vanillate:oxygen oxidoreductase (demethylating) (EC 1.14.13.82), encoded by ppsl:BJP27_02160 or gsn:YC6258_03914 or aber:BSR55_08075.